Organism: Galbibacter marinus. Proteins placed by automatic annotation (unreviewed entries).

Sub-pathway: L-glutamate from L-proline
Step 2 of 2: L-glutamate gamma-semialdehyde dehydrogenase (EC 1.2.1.88). Genes: I215_06937 (K2Q3J2)
  L-glutamate 5-semialdehyde + NAD(+) + H2O = L-glutamate + NADH + 2 H(+) [RHEA:30235]

Pathway: L-proline degradation into L-glutamate (amino-acid degradation) in Galbibacter marinus.
